Tyrosine metabolism in unclassified Ruminococcus (metagenomic species pangenome msp_0717)
Subsystem of Gut microbiome atlas model msp_0717, a genome-scale metabolic model of unclassified Ruminococcus (metagenomic species pangenome msp_0717). It holds 3 reactions.
The model file names no subsystems; reactions are grouped by the subsystem or pathway that their identifiers have in BiGG, VMH, KEGG or MetaCyc, so a group may be only a fragment of its pathway.

1. 3-Fumarylpyruvate acylhydrolase, EC 3.7.1.5
   H2O + 3-Fumarylpyruvate → Pyruvate + H+ + Fumarate  (cytosol)

2. 4-Hydroxyphenylacetate:CoA ligase (AMP-forming), EC 6.2.1.30, 6.2.1.-
   ATP + CoA + H+ + 4-Hydroxyphenylacetate → PPi + AMP + 4-Hydroxyphenylacetyl-CoA  (cytosol)

3. 3,4-Dihydroxyphenylethyleneglycol:NAD+ oxidoreductase, EC 1.1.1.1
   NADH + H+ + 3,4-Dihydroxymandelaldehyde → NAD + 3,4-Dihydroxyphenylethyleneglycol  (cytosol)